Organism: Xiphophorus maculatus. Proteins placed by automatic annotation (unreviewed entries).

Sub-pathway: glutaryl-CoA from L-lysine
Step 1 of 6: saccharopine dehydrogenase (NAD(+), L-glutamate-forming) (EC 1.5.1.9); saccharopine dehydrogenase (NADP(+), L-lysine-forming) (EC 1.5.1.8). Genes: ENSXMAG00000002430.2 (M3ZJQ6)
  L-saccharopine + NAD(+) + H2O = (S)-2-amino-6-oxohexanoate + L-glutamate + NADH + H(+) [RHEA:24520]
  L-saccharopine + NADP(+) + H2O = L-lysine + 2-oxoglutarate + NADPH + H(+) [RHEA:19373]

Not placed at a step:
Other members. Genes: ENSXMAG00000014638.2 (M4AJP2), ENSXMAG00000002430.2 (A0A3B5QT27), ENSXMAG00000022519.1 (A0A3B5QUM6)

Pathway: L-lysine degradation via saccharopine pathway (amino-acid degradation) in Xiphophorus maculatus.
